Organism: Carica papaya
Source: MapMan bin assignment (PLAZA 5.0)

Adenosine deamination (1):
Cpa.g.sc18.234

Histidine-tRNA maturation (1):
Cpa.g.c44268

TRNA-derived fragment biogenesis (6):
Cpa.g.sc128.33, Cpa.g.sc128.31, Cpa.g.sc8.28, Cpa.g.sc128.32, Cpa.g.sc128.34, Cpa.g.sc140.43

N6-threonylcarbamoylation (6):
Cpa.g.sc171.15, Cpa.g.sc18.102, Cpa.g.sc216.14, Cpa.g.sc41.63, Cpa.g.sc450.5, Cpa.g.sc9.295

Pseudouridylation (16):
Cpa.g.c29031.3, Cpa.g.sc106.92, Cpa.g.sc108.78, Cpa.g.sc113.45, Cpa.g.sc115.22, Cpa.g.sc117.72, Cpa.g.sc146.18, Cpa.g.sc176.10, Cpa.g.sc26.127, Cpa.g.sc26.238, Cpa.g.sc26.239, Cpa.g.sc26.243, Cpa.g.sc26.268, Cpa.g.sc4.149, Cpa.g.sc466.9, Cpa.g.sc48.154

Dihydrouridylation (3):
Cpa.g.sc125.12, Cpa.g.sc129.26, Cpa.g.sc150.5

Thiolation (4):
Cpa.g.sc26.233, Cpa.g.sc34.17, Cpa.g.sc12.256, Cpa.g.sc92.52

Methylthiolation (1):
Cpa.g.sc66.10

TRNA methylation (23):
Cpa.g.sc10.203 Cpa.g.sc108.31 Cpa.g.sc12.18 Cpa.g.sc131.17 Cpa.g.sc14.10 Cpa.g.sc14.212 Cpa.g.sc23.143 Cpa.g.sc247.5 Cpa.g.sc2545.1 Cpa.g.sc257.3 Cpa.g.sc2698.1 Cpa.g.sc27.228 Cpa.g.sc36.132 Cpa.g.sc53.145 Cpa.g.sc543.2 Cpa.g.sc55.83 Cpa.g.sc67.77 Cpa.g.sc7.156 Cpa.g.sc77.98 Cpa.g.sc8.166 Cpa.g.sc845.1 Cpa.g.sc898.4 Cpa.g.sc98.30

MRNA methylation (16):
Cpa.g.sc42.153, Cpa.g.sc1337.1, Cpa.g.sc35.80, Cpa.g.sc51.111, Cpa.g.sc2153.1, Cpa.g.sc104.21, Cpa.g.sc91.65, Cpa.g.sc146.48, Cpa.g.sc1652.2, Cpa.g.sc104.20, Cpa.g.sc10.5, Cpa.g.sc198.24, Cpa.g.sc113.43, Cpa.g.sc119.30, Cpa.g.sc312.3, Cpa.g.sc6.243

Acetylation (2):
Cpa.g.sc566.1, Cpa.g.sc84.3

MapMan bin: RNA processing > RNA modification
Identifier: 16.5
Parent bin: RNA processing
Child terms with annotated genes: RNA processing > RNA modification > adenosine deamination (1); RNA processing > RNA modification > histidine-tRNA maturation (1); RNA processing > RNA modification > tRNA-derived fragment biogenesis (6); RNA processing > RNA modification > N6-threonylcarbamoylation (6); RNA processing > RNA modification > pseudouridylation (16); RNA processing > RNA modification > dihydrouridylation (3); RNA processing > RNA modification > thiolation (4); RNA processing > RNA modification > methylthiolation (1); RNA processing > RNA modification > tRNA methylation (23); RNA processing > RNA modification > mRNA methylation (16); RNA processing > RNA modification > acetylation (2)
